Threonine and Lysine Metabolism in Nitratireductor aquibiodomus NL21 JCM 21793
Subsystem of EMBL GEMs Nitratireductor aquibiodomus NL21 JCM 21793, a genome-scale metabolic model of Nitratireductor aquibiodomus NL21 JCM 21793. It holds 13 reactions and 15 genes.
The model file names no subsystems; reactions are grouped by the subsystem or pathway that their identifiers have in BiGG, VMH, KEGG or MetaCyc, so a group may be only a fragment of its pathway.

1. Aspartate kinase, EC 2.7.2.4
   L-Aspartate + ATP <-> 4-Phospho-L-aspartate + ADP  (cytosol)
   Genes: WP_007010251.1 or WP_007010836.1

2. Aspartate-semialdehyde dehydrogenase, EC 1.2.1.11
   L-Aspartate 4-semialdehyde + NADP+ + Phosphate <-> 4-Phospho-L-aspartate + H+ + NADPH  (cytosol)
   Genes: WP_007010734.1

3. L-allo-threonine dehydrogenase, EC 1.1.1.381
   L-Allo-threonine + NADP+ <-> L-2-Amino-3-oxobutanoate + H+ + NADPH  (cytosol)

4. Homoserine dehydrogenase (NADPH), EC 1.1.1.3
   L-Homoserine + NADP+ <-> L-Aspartate 4-semialdehyde + H+ + NADPH  (cytosol)
   Genes: WP_025031114.1

5. Dihydrodipicolinate synthase
   L-Aspartate 4-semialdehyde + Pyruvate -> 2,3-Dihydrodipicolinate + H+ + 2 H2O  (cytosol)
   Genes: WP_007008477.1 or WP_007008523.1

6. Dihydrodipicolinate reductase (NADPH), EC 1.3.1.26
   2,3-Dihydrodipicolinate + H+ + NADPH -> NADP+ + 2,3,4,5-Tetrahydrodipicolinate  (cytosol)
   Genes: WP_036539699.1

7. Tetrahydrodipicolinate succinylase, EC 2.3.1.117
   H2O + Succinyl-CoA + 2,3,4,5-Tetrahydrodipicolinate -> CoA + N-Succinyl-2-L-amino-6-oxoheptanedioate  (cytosol)
   Genes: WP_025030001.1

8. Succinyldiaminopimelate transaminase, EC 2.6.1.17
   2-Oxoglutarate + N-Succinyl-LL-2,6-diaminoheptanedioate <-> L-Glutamate + N-Succinyl-2-L-amino-6-oxoheptanedioate  (cytosol)
   Genes: WP_025031170.1

9. Homoserine kinase, EC 2.7.1.39
   ATP + L-Homoserine -> ADP + H+ + O-Phospho-L-homoserine  (cytosol)
   Genes: WP_025029500.1

10. Threonine synthase, EC 4.2.3.1
   H2O + O-Phospho-L-homoserine -> Phosphate + L-Threonine  (cytosol)
   Genes: WP_025029505.1

11. Succinyl-diaminopimelate desuccinylase, EC 3.5.1.18
   H2O + N-Succinyl-LL-2,6-diaminoheptanedioate -> LL-2,6-Diaminoheptanedioate + Succinate  (cytosol)
   Genes: WP_025029739.1 or WP_025031024.1 or WP_081784763.1

12. Diaminopimelate epimerase, EC 5.1.1.7
   LL-2,6-Diaminoheptanedioate <-> Meso-2,6-Diaminoheptanedioate  (cytosol)

13. Diaminopimelate decarboxylase, EC 4.1.1.20
   Meso-2,6-Diaminoheptanedioate + H+ -> CO2 + L-Lysine  (cytosol)
   Genes: WP_025029206.1

Genes: WP_007010734.1, WP_007010251.1, WP_007010836.1, WP_025029206.1, WP_036539699.1, WP_007008477.1, WP_007008523.1, WP_025031114.1, WP_025029500.1, WP_025029739.1, WP_025031024.1, WP_081784763.1, WP_025031170.1, WP_025030001.1, WP_025029505.1